# Cyanoamino acid metabolism - Acinetobacter piscicola
KEGG pathway apis00460
Organism: Acinetobacter piscicola (Prokaryotes > Bacteria > other Gammaproteobacteria > Acinetobacter)
Derived from the reference map by orthology, which does not show that the pathway is active here.
Only part of this genome's gene assignments is listed here.
Class: Metabolism > Metabolism of other amino acids

Reactions:
- Glycine <=> L-Serine. 5,10-Methylenetetrahydrofolate + Glycine + H2O <=> Tetrahydrofolate + L-Serine (R00945, EC 2.1.2.1). Catalysed by glycine hydroxymethyltransferase: glyA (ACDW34_05055).
